Organism: Dissulfurirhabdus thermomarina. Proteins placed by automatic annotation (unreviewed entries).

Other members. Genes: glgB (G3N55_10970, A0A6N9TQA3)

Pathway: glycogen biosynthesis (glycan biosynthesis) in Dissulfurirhabdus thermomarina.
